A KEGG organism pathway
Organism: Vespa crabro (European hornet) (Eukaryotes > Animals > Insects > Hymenoptera)
Genes are placed on KEGG's reference pathway by orthology. The organism may not use every step.

Reactions:
  L-Cysteine => 3-Sulfino-L-alanine. L-Cysteine + Oxygen <=> 3-Sulfino-L-alanine (R00893, EC 1.13.11.20). Catalysed by cysteine dioxygenase: 124430434.
  L-Cysteate => Taurine. L-Cysteate <=> Taurine + CO2 (R01682, EC 4.1.1.15, 4.1.1.29). Catalysed by glutamate decarboxylase: Gad1 (124428495); sulfinoalanine decarboxylase / aspartate 1-decarboxylase: black (124421899), 124425472, 124428532.
  Taurine => 5-L-Glutamyl-taurine. (5-L-Glutamyl)-peptide + Taurine <=> Peptide + 5-L-Glutamyl-taurine (R01687, EC 2.3.2.2). Catalysed by gamma-glutamyltranspeptidase / glutathione hydrolase / leukotriene-C4 hydrolase: 124427836, 124431911.
  3-Sulfino-L-alanine => Hypotaurine. 3-Sulfino-L-alanine <=> Hypotaurine + CO2 (R02466, EC 4.1.1.15, 4.1.1.29). Catalysed by glutamate decarboxylase: Gad1; sulfinoalanine decarboxylase / aspartate 1-decarboxylase: black, 124425472, 124428532.
  Cysteamine => Hypotaurine. Cysteamine + Oxygen <=> Hypotaurine (R02467, EC 1.13.11.19). Catalysed by cysteamine dioxygenase: 124423965.

This pathway is Taurine and hypotaurine metabolism - Vespa crabro (European hornet).
KEGG pathway vcrb00430
Class: Metabolism > Metabolism of other amino acids
